Target: Bles03
Organism: Mus musculus (translated from human by orthology)
Evidence: text mining, prediction, high-throughput screens or automatic expansion of pathway diagrams; not curated as such by hand
Identifier: Q8VD62
Protein name: UPF0696 protein C11orf68 homolog

Text-mined or predicted regulation:
Transcription factors without a cited paper, each regulates transcription of Bles03: Ctcf, Fos [PAZAR, DoRothEA confidence D]; Egr1, Fosl1 [ENCODE-proximal]